Amino sugar and nucleotide sugar metabolism in Desulfatibacillum alkenivorans (strain AK-01)
Subsystem of Path2Models BMID000000140925, a genome-scale metabolic model of Desulfatibacillum alkenivorans (strain AK-01). It holds 31 reactions and 35 genes.
The model assigns no subsystems; reactions are grouped by the KEGG pathway of their KEGG reaction, so a group may be only a fragment of its pathway. Arrows are two-way because the pipeline did not curate directions.

1. UDP-glucose 4-epimerase, EC 5.1.3.2
   UDP-D-glucose(2-) <=> UDP-alpha-D-galactose  (intracellular)
   Genes: Dalk_1693 or Dalk_1814 or Dalk_4104

2. UDP-glucuronate 4-epimerase, EC 5.1.3.6
   UDP-alpha-D-galacturonate <=> UDP-alpha-D-glucuronate(3-)  (intracellular)
   Genes: Dalk_1699

3. UDP-glucose:NAD+ 6-oxidoreductase, EC 1.1.1.22
   H2O + UDP-D-glucose(2-) + 2 NAD(+) <=> 3 H(+) + 2 NADH(2-) + UDP-alpha-D-glucuronate(3-)  (intracellular)
   Genes: Dalk_1701

4. UDP-N-acetylmuramate:NADP+ oxidoreductase, EC 1.1.1.158
   H(+) + NADH(2-) + UDP-N-acetyl-3-O-(1-carboxylatovinyl)-alpha-D-glucosamine <=> UDP-N-acetyl-alpha-D-muramate + NAD(+)  (intracellular)
   Genes: Dalk_3129

5. R07658, EC 1.1.1.305
   NAD(+) + UDP-alpha-D-glucuronate(3-) <=> NADH(2-) + CO(2) + UDP-beta-L-threo-pentopyranos-4-ulose(2-)  (intracellular)

6. R07659, EC 2.6.1.87
   UDP-4-amino-4-deoxy-beta-L-arabinose + 2-oxoglutarate <=> UDP-beta-L-threo-pentopyranos-4-ulose(2-) + L-glutamate  (intracellular)
   Genes: MetaCyc_GHP2_633_MONOMER

7. L-glutamine:D-fructose-6-phosphate isomerase (deaminating), EC 2.6.1.16
   L-glutamine zwitterion + beta-D-fructofuranose 6-phosphate(2-) <=> 2-ammonio-2-deoxy-D-glucopyranose 6-phosphate(1-) + L-glutamate  (intracellular)
   Genes: Dalk_0881 or Dalk_1098 or Dalk_1874 or MetaCyc_GHP2_887_MONOMER

8. D-Glucosamine 1-phosphate 1,6-phosphomutase, EC 5.4.2.10, 5.4.2.2
   alpha-D-glucosamine 1-phosphate(1-) <=> 2-ammonio-2-deoxy-D-glucopyranose 6-phosphate(1-)  (intracellular)
   Genes: Dalk_0130 or MetaCyc_GHP2_130_MONOMER

9. D-glucosamine-6-phosphate aminohydrolase (ketol isomerizing), EC 3.5.99.6
   H2O + 2-ammonio-2-deoxy-D-glucopyranose 6-phosphate(1-) <=> NH4(+) + beta-D-fructofuranose 6-phosphate(2-)  (intracellular)
   Genes: Dalk_1098 or Dalk_1874 or Dalk_0881

10. alpha-D-Glucose 6-phosphate ketol-isomerase, EC 5.3.1.9
   beta-D-fructofuranose 6-phosphate(2-) <=> alpha-D-glucose 6-phosphate(2-)  (intracellular)
   Genes: Dalk_1023 or MetaCyc_GHP2_1029_MONOMER

11. alpha-D-Glucose 1-phosphate 1,6-phosphomutase, EC 5.4.2.10, 5.4.2.2, 5.4.2.5, 5.4.2.6, 5.4.2.8
   alpha-D-glucose 6-phosphate(2-) <=> alpha-D-glucose 1-phosphate(2-)  (intracellular)
   Genes: Dalk_1968 or Dalk_2389 or MetaCyc_GHP2_1990_MONOMER

12. ATP:alpha-D-glucose 6-phosphotransferase, EC 2.7.1.1, 2.7.1.2
   H(+) + alpha-D-glucose 6-phosphate(2-) + ADP <=> ATP + alpha-D-glucose  (intracellular)
   Genes: Dalk_2708

13. Polyphosphate:D-glucose 6-phosphotransferase, EC 2.7.1.63
   an oligophosphate + alpha-D-glucose <=> an oligophosphate + alpha-D-glucose 6-phosphate(2-)  (intracellular)
   Genes: Dalk_2708

14. D-mannose-6-phosphate aldose-ketose-isomerase, EC 5.3.1.8
   beta-D-fructofuranose 6-phosphate(2-) <=> D-mannopyranose 6-phosphate(2-)  (intracellular)
   Genes: MetaCyc_GHP2_1505_MONOMER

15. Protein-N(pai)-phosphohistidine:sugar N(pai)-phosphotransferase, EC 2.7.1.69
   2 H(+) + D-mannopyranose 6-phosphate(2-) + Protein histidine <=> D-mannopyranose + Protein N(pi)-phospho-L-histidine  (intracellular)
   Genes: Dalk_1357

16. ATP:D-mannose 6-phosphotransferase, EC 2.7.1.1, 2.7.1.7
   H(+) + D-mannopyranose 6-phosphate(2-) + ADP <=> D-mannopyranose + ATP  (intracellular)
   Genes: Dalk_1357

17. D-mannose 6-phosphate 1,6-phosphomutase, EC 5.4.2.8
   alpha-D-mannose 1-phosphate(2-) <=> D-mannopyranose 6-phosphate(2-)  (intracellular)
   Genes: Dalk_2389 or MetaCyc_GHP2_2414_MONOMER

18. UDP-N-acetylmuramate:NADP+ oxidoreductase, EC 1.1.1.158
   H(+) + UDP-N-acetyl-3-O-(1-carboxylatovinyl)-alpha-D-glucosamine + NADPH <=> NADP(+) + UDP-N-acetyl-alpha-D-muramate  (intracellular)
   Genes: Dalk_3129 or MetaCyc_GHP2_3163_MONOMER

19. Phosphoenolpyruvate:UDP-N-acetyl-D-glucosamine 1-carboxyvinyl-transferase, EC 2.5.1.7
   UDP-N-acetyl-alpha-D-glucosamine(2-) + phosphoenolpyruvate <=> UDP-N-acetyl-3-O-(1-carboxylatovinyl)-alpha-D-glucosamine + phosphate  (intracellular)
   Genes: Dalk_2781 or MetaCyc_GHP2_2809_MONOMER

20. chitobiose N-acetylglucosaminohydrolase, EC 3.2.1.52
   N,N'-diacetylchitobiose + H2O <=> 2 N-acetyl-D-glucosamine  (intracellular)
   Genes: Dalk_3986 or MetaCyc_GHP2_4036_MONOMER

21. phosphoenolpyruvate:N-acetyl-D-mannosamine-6-phosphate C-(1-carboxyvinyl)transferase (phosphate-hydrolysing, 2-carboxy-2-oxoethyl-forming), EC 2.5.1.56, 2.5.1.57
   N-acetyl-D-mannosamine-6-phosphate + H2O + phosphoenolpyruvate <=> N-acetylneuraminate-9-phosphate + phosphate  (intracellular)
   Genes: Dalk_0632 or Dalk_1661

22. UDP-N-acetyl-D-glucosamine 2-epimerase, EC 3.2.1.-, 3.2.1.183, 5.1.3.14
   H2O + UDP-N-acetyl-alpha-D-glucosamine(2-) <=> H(+) + UDP + N-acetyl-alpha-D-mannosamine  (intracellular)
   Genes: MetaCyc_GHP2_1342_MONOMER or MetaCyc_GHP2_1675_MONOMER

23. phosphoenolpyruvate:N-acetyl-D-mannosamine C-(1-carboxyvinyl)transferase (phosphate-hydrolysing, 2-carboxy-2-oxoethyl-forming), EC 2.5.1.56, 4.1.3.19
   H2O + N-acetyl-alpha-D-mannosamine + phosphoenolpyruvate <=> N-acetylneuraminate + phosphate  (intracellular)
   Genes: Dalk_0632 or Dalk_1661

24. CTP:N-acetylneuraminate cytidylyltransferase, EC 2.7.7.43
   H(+) + diphosphate(3-) + CMP-N-acetyl-beta-neuraminate <=> N-acetylneuraminate + CTP(3-)  (intracellular)
   Genes: Dalk_1671

25. CTP:N-glycoloylneuraminate cytidylyltransferase, EC 2.7.7.43
   H(+) + diphosphate(3-) + CMP-N-glycoloyl-beta-neuraminate(2-) <=> N-glycoloylneuraminate + CTP(3-)  (intracellular)
   Genes: Dalk_1671

26. UDP-N-acetyl-D-glucosamine 2-epimerase, EC 5.1.3.14
   UDP-N-acetyl-alpha-D-glucosamine(2-) <=> UDP-N-acetyl-alpha-D-mannosamine  (intracellular)
   Genes: MetaCyc_GHP2_1342_MONOMER or MetaCyc_GHP2_1675_MONOMER

27. R07660, EC 2.1.2.13
   H(+) + UDP-4-deoxy-4-formamido-beta-L-arabinose + (6S)-5,6,7,8-tetrahydrofolate <=> UDP-4-amino-4-deoxy-beta-L-arabinose + 10-formyltetrahydrofolate(2-)  (intracellular)

28. GTP:alpha-D-mannose-1-phosphate guanylyltransferase, EC 2.7.7.13
   H(+) + GTP + alpha-D-mannose 1-phosphate(2-) <=> diphosphate(3-) + GDP-alpha-D-mannose  (intracellular)
   Genes: Dalk_1490 or MetaCyc_GHP2_1505_MONOMER

29. GDP:D-mannose-1-phosphate guanylyltransferase, EC 2.7.7.22
   H(+) + GDP-alpha-D-mannose + phosphate <=> H(+) + GDP(2-) + alpha-D-mannose 1-phosphate(2-)  (intracellular)
   Genes: Dalk_1490 or MetaCyc_GHP2_1505_MONOMER

30. UTP:N-acetyl-alpha-D-glucosamine-1-phosphate uridylyltransferase, EC 2.7.7.23
   H(+) + diphosphate(3-) + UDP-N-acetyl-alpha-D-glucosamine(2-) <=> H(+) + UTP (3-) + N-acetyl-alpha-D-glucosamine 1-phosphate(2-)  (intracellular)
   Genes: Dalk_0131 or MetaCyc_GHP2_131_MONOMER

31. Acetyl-CoA:D-glucosamine-1-phosphate N-acetyltransferase, EC 2.3.1.157
   H(+) + CoA + N-acetyl-alpha-D-glucosamine 1-phosphate(2-) <=> acetyl-CoA(4-) + alpha-D-glucosamine 1-phosphate(1-)  (intracellular)
   Genes: MetaCyc_GHP2_131_MONOMER

Genes: Dalk_1023, MetaCyc_GHP2_1029_MONOMER, Dalk_1968, Dalk_2389, MetaCyc_GHP2_1990_MONOMER, Dalk_2708, Dalk_1701, Dalk_1357, MetaCyc_GHP2_2414_MONOMER, Dalk_1490, MetaCyc_GHP2_1505_MONOMER, Dalk_1693, Dalk_1814, Dalk_4104, Dalk_0881, Dalk_1098, Dalk_1874, MetaCyc_GHP2_887_MONOMER, Dalk_1699, Dalk_0131, MetaCyc_GHP2_131_MONOMER, Dalk_1671, Dalk_0130, MetaCyc_GHP2_130_MONOMER, Dalk_2781, MetaCyc_GHP2_2809_MONOMER, Dalk_3129, MetaCyc_GHP2_3163_MONOMER, Dalk_0632, Dalk_1661, Dalk_3986, MetaCyc_GHP2_4036_MONOMER, MetaCyc_GHP2_1342_MONOMER, MetaCyc_GHP2_1675_MONOMER, MetaCyc_GHP2_633_MONOMER